EMBL GEMs Amphibacillus xylanus NBRC 15112: Alternate Carbon Metabolism
Organism: Amphibacillus xylanus NBRC 15112
64 reactions and 52 genes.
The model file names no subsystems; reactions are grouped by the subsystem or pathway that their identifiers have in BiGG, VMH, KEGG or MetaCyc, so a group may be only a fragment of its pathway.

1. S-Propane-1,2-diol facilitated transport (12PPDt)
   (S)-Propane-1,2-diol [extracellular space] ⇌ (S)-Propane-1,2-diol [cytosol]

2. Arbutin 6-phosphate glucohydrolase (AB6PGH), EC 3.2.1.86
   Arbutin 6-phosphate + H2O → D-Glucose 6-phosphate + Hydroquinone  (cytosol)
   Genes: WP_015009282.1 or WP_015009429.1 or WP_015010839.1

3. Phosphoglucomutase (PGMT), EC 5.4.2.5
   D-Glucose 1-phosphate ⇌ D-Glucose 6-phosphate  (cytosol)
   Genes: WP_041450065.1

4. Alpha,alpha-trehalose-phosphate synthase (UDP-forming) (TRE6PS), EC 2.4.1.15
   D-Glucose 6-phosphate + UDPglucose → H+ + Alpha,alpha'-Trehalose 6-phosphate + UDP  (cytosol)

5. Trehalose-6-phosphate hydrolase (TRE6PH), EC 3.2.1.93
   H2O + Alpha,alpha'-Trehalose 6-phosphate → D-Glucose 6-phosphate + D-Glucose  (cytosol)
   Genes: WP_015010907.1

6. Xylose isomerase (XYLI2), EC 5.3.1.5
   D-Glucose ⇌ D-Fructose  (cytosol)
   Genes: WP_015009016.1

7. Hexokinase (D-fructose:ATP) (HEX7), EC 2.7.1.4
   ATP + D-Fructose → ADP + D-Fructose 6-phosphate + H+  (cytosol)
   Genes: WP_015010977.1

8. D-fructose 6-phosphate phosphatase (F6PP)
   D-Fructose 6-phosphate + H2O → D-Fructose + Phosphate  (cytosol)
   Genes: WP_015009364.1

9. Mannose-6-phosphate isomerase (MAN6PI), EC 5.3.1.8
   D-Mannose 6-phosphate ⇌ D-Fructose 6-phosphate  (cytosol)
   Genes: WP_015010968.1

10. N-acetyl-D-mannosamine kinase (AMANK), EC 2.7.1.60
   N-Acetyl-D-mannosamine + ATP → N-Acetyl-D-mannosamine 6-phosphate + ADP + H+  (cytosol)
   Genes: WP_015009421.1

11. N-acetylmannosamine 6-phosphate epimerase (AMANAPEr), EC 5.1.3.9
   N-Acetyl-D-mannosamine 6-phosphate ⇌ N-Acetyl-D-glucosamine 6-phosphate  (cytosol)

12. N-acetylglucosamine-6-phosphate deacetylase (AGDC), EC 3.5.1.25
   N-Acetyl-D-glucosamine 6-phosphate + H2O → Acetate + D-Glucosamine 6-phosphate  (cytosol)
   Genes: WP_015010856.1

13. Glucosamine-6-phosphate deaminase (G6PDA), EC 3.5.99.6
   D-Glucosamine 6-phosphate + H2O → D-Fructose 6-phosphate + Ammonium  (cytosol)
   Genes: WP_015010857.1

14. L-fucose isomerase (ARABDI), EC 5.3.1.3
   D Arabinose ⇌ D-Ribulose  (cytosol)
   Genes: WP_015010160.1

15. L-arabinose isomerase (ARAI), EC 5.3.1.4
   L-Arabinose ⇌ L-Ribulose  (cytosol)
   Genes: WP_015010866.1

16. L-ribulokinase (L-ribulose) (RBK_L1), EC 2.7.1.16
   ATP + L-Ribulose → ADP + H+ + L-Ribulose 5-phosphate  (cytosol)
   Genes: WP_015009303.1

17. L-ribulose-phosphate 4-epimerase (RBP4E), EC 5.1.3.4
   L-Ribulose 5-phosphate ⇌ D-Xylulose 5-phosphate  (cytosol)
   Genes: WP_015010867.1

18. 6-phospho-beta-glucosidase (BGLA1)
   H2O + 6pgg c → D-Glucose 6-phosphate + D-Glucose  (cytosol)
   Genes: WP_015009429.1 or WP_015010839.1

19. 3,5-cyclic-nucleotide phosphodiesterase (CDGUNPD)
   H2O + Cyclic diguanosine monophosphate → H+ + 5-Phosphoguanylyl(3->5)guanosine  (cytosol)
   Genes: WP_015008747.1 or WP_015008913.1 or WP_015009058.1 or WP_015009337.1 or WP_015009392.1 or WP_015009554.1 or WP_015010474.1

20. Deoxyribokinase (DRBK), EC 2.7.1.15
   ATP + Deoxyribose → 2-Deoxy-D-ribose 5-phosphate + ADP + H+  (cytosol)
   Genes: WP_015010674.1

21. Deoxyribose-phosphate aldolase (DRPA), EC 4.1.2.4
   2-Deoxy-D-ribose 5-phosphate → Acetaldehyde + Glyceraldehyde 3-phosphate  (cytosol)
   Genes: WP_015008998.1

22. Tagatose-bisphosphate aldolase (TGBPA), EC 4.1.2.40
   D-Tagatose 1,6-biphosphate ⇌ Dihydroxyacetone phosphate + Glyceraldehyde 3-phosphate  (cytosol)

23. Phosphopentomutase 2 (deoxyribose) (PPM2), EC 5.4.2.7
   2-Deoxy-D-ribose 1-phosphate ⇌ 2-Deoxy-D-ribose 5-phosphate  (cytosol)
   Genes: WP_015008995.1

24. Beta-fructofuranosidase (FFSD), EC 3.2.1.26
   H2O + Sucrose 6-phosphate → D-Fructose + D-Glucose 6-phosphate  (cytosol)
   Genes: WP_015010539.1

25. Fructose-1-phosphate kinase (FRUK), EC 2.7.1.56
   ATP + D-Fructose 1-phosphate → ADP + D-Fructose 1,6-bisphosphate + H+  (cytosol)
   Genes: WP_015009143.1

26. A-galactosidase (melibiose) (GALS3), EC 3.2.1.22
   H2O + Melibiose → D-Galactose + D-Glucose  (cytosol)
   Genes: WP_015009288.1 or WP_015010469.1 or WP_015010847.1 or WP_041450135.1

27. Galactokinase (GALKr), EC 2.7.1.6
   ATP + D-Galactose ⇌ ADP + Alpha-D-Galactose 1-phosphate + H+  (cytosol)
   Genes: WP_015010840.1

28. Glucuronate isomerase (D-glucuronate) (GUI1), EC 5.3.1.12
   D-Glucuronate ⇌ D-Fructuronate  (cytosol)
   Genes: WP_015009015.1

29. Mannonate oxidoreductase (MANAO), EC 1.1.1.57
   D-Mannonate + NAD+ ⇌ D-Fructuronate + H+ + NADH  (cytosol)

30. Glucuronate isomerase (D-galacturonate) (GUI2), EC 5.3.1.12
   D-Galacturonate ⇌ D-Tagaturonate  (cytosol)
   Genes: WP_015009015.1

31. 3-hydroxyadipyl-CoA dehydrogenase (NAD+) (HADPCOADH3), EC 1.1.1.35
   (3S)-3-Hydroxyadipyl-CoA + NAD+ ⇌ H+ + NADH + 3-Oxoadipyl-CoA  (cytosol)

32. Hydroxypyruvate reductase (NADH) (HPYRRx), EC 1.1.1.81
   H+ + Hydroxypyruvate + NADH → (R)-Glycerate + NAD+  (cytosol)
   Genes: WP_015009256.1

33. Ketoinositol reductase (INOSR)
   Myo-Inositol + NADP+ ⇌ H+ + NADPH + 2-Inosose  (cytosol)
   Genes: WP_015009121.1

34. B-galactosidase (LACZ), EC 3.2.1.23
   H2O + Lactose → D-Galactose + D-Glucose  (cytosol)
   Genes: WP_015010653.1 or WP_015010676.1 or WP_041450090.1

35. Maltodextrin glucosidase (maltoheptaose) (MLTG5), EC 3.2.1.20
   H2O + Maltoheptaose → D-Glucose + Maltohexaose  (cytosol)
   Genes: WP_015010469.1 or WP_015010847.1

36. Maltodextrin glucosidase (maltohexaose) (MLTG4), EC 3.2.1.20
   H2O + Maltohexaose → D-Glucose + Maltopentaose  (cytosol)
   Genes: WP_015010469.1 or WP_015010847.1

37. Maltodextrin glucosidase (maltopentaose) (MLTG3), EC 3.2.1.74
   H2O + Maltopentaose → D-Glucose + Maltotetraose  (cytosol)
   Genes: WP_015010469.1 or WP_015010847.1

38. Maltodextrin glucosidase (maltotetraose) (MLTG2)
   H2O + Maltotetraose → D-Glucose + Maltotriose  (cytosol)
   Genes: WP_015010469.1 or WP_015010847.1

39. Maltodextrin glucosidase (maltotriose) (MLTG1), EC 3.2.1.20
   H2O + Maltotriose → D-Glucose + Maltose  (cytosol)
   Genes: WP_015010469.1 or WP_015010847.1

40. D-mannonate hydrolyase (MNNH), EC 4.2.1.8
   D-Mannonate → 2-Dehydro-3-deoxy-D-gluconate + H2O  (cytosol)
   Genes: WP_015009011.1

41. 2-dehydro-3-deoxygluconokinase (DDGLK), EC 2.7.1.45
   2-Dehydro-3-deoxy-D-gluconate + ATP → 2-Dehydro-3-deoxy-D-gluconate 6-phosphate + ADP + H+  (cytosol)
   Genes: WP_015009014.1

42. Phosphofructokinase (PFK_2), EC 2.7.1.56
   ATP + D-Tagatose 6-phosphate → ADP + H+ + D-Tagatose 1,6-biphosphate  (cytosol)
   Genes: WP_015009667.1 or WP_015010667.1

43. Phosphoglycolate phosphatase (PGLYCP), EC 3.1.3.18
   2-Phosphoglycolate + H2O → Glycolate + Phosphate  (cytosol)
   Genes: WP_015009423.1

44. Glycolate oxidase (GLYCTO4)
   2-Demethylmenaquinone 8 + Glycolate → 2-Demethylmenaquinol 8 + Glyoxylate  (cytosol)

45. Phosphomannomutase (PMANM), EC 5.4.2.8
   D-Mannose 1-phosphate ⇌ D-Mannose 6-phosphate  (cytosol)
   Genes: WP_081585483.1

46. Mannose 6-phosphate phosphatase (MN6PP)
   H2O + D-Mannose 6-phosphate → D-Mannose + Phosphate  (cytosol)
   Genes: WP_015009331.1 or WP_015009364.1

47. Hexokinase (D-mannose:ATP) (HEX4), EC 2.7.1.7
   ATP + D-Mannose → ADP + H+ + D-Mannose 6-phosphate  (cytosol)

48. Pyruvate synthase (POR3b)
   2-Oxobutanoate + CoA + Ferredoxin (oxidized form 4:2) ⇌ CO2 + H+ + Propanoyl-CoA + Ferredoxin (reduced form 4:2)  (cytosol)

49. 4-methyl-2-oxopentaoate dehydrogenase (ferredoxin) (VOR1b)
   4-Methyl-2-oxopentanoate + CoA + Ferredoxin (oxidized form 4:2) ⇌ CO2 + H+ + Isovaleryl-CoA + Ferredoxin (reduced form 4:2)  (cytosol)

50. 3-methyl-2-oxobutanoate dehydrogenase (ferredoxin) (VOR2b)
   3-Methyl-2-oxobutanoate + CoA + Ferredoxin (oxidized form 4:2) ⇌ CO2 + H+ + Isobutyryl-CoA + Ferredoxin (reduced form 4:2)  (cytosol)

51. Phosphate acetyltransferase (PTA2), EC 2.3.1.8
   Phosphate + Propanoyl-CoA → CoA + Propanoyl phosphate  (cytosol)
   Genes: WP_015010795.1

52. Propionate kinase (PPAKr), EC 2.7.2.15
   ADP + Propanoyl phosphate ⇌ ATP + Propionate (n-C3:0)  (cytosol)
   Genes: WP_015009657.1

53. Acetate-CoA ligase (ADP-forming) (ACCOAL), EC 6.2.1.13
   ATP + CoA + Propionate (n-C3:0) → ADP + Phosphate + Propanoyl-CoA  (cytosol)

54. Phosphopentomutase (PPM), EC 5.4.2, 5.4.2.2, 5.4.2.7
   Alpha-D-Ribose 1-phosphate ⇌ Alpha-D-Ribose 5-phosphate  (cytosol)
   Genes: WP_015008995.1

55. Ribose 5-phosphate phosphatase (R5PP)
   H2O + Alpha-D-Ribose 5-phosphate → Phosphate + D-Ribose  (cytosol)
   Genes: WP_015009364.1

56. Ribokinase (RBK), EC 2.7.1.15
   ATP + D-Ribose → ADP + H+ + Alpha-D-Ribose 5-phosphate  (cytosol)
   Genes: WP_015010674.1

57. Sucrose hydrolyzing enzyme (SUCR), EC 3.2.1.48
   H2O + Sucrose → D-Fructose + D-Glucose  (cytosol)
   Genes: WP_015010539.1

58. UDPglucose 4-epimerase (UDPG4E), EC 5.1.3.2
   UDPglucose ⇌ UDPgalactose  (cytosol)
   Genes: WP_015010727.1 or WP_015010841.1

59. Xylose isomerase (XYLI1), EC 5.3.1.5
   D-Xylose ⇌ D-Xylulose  (cytosol)
   Genes: WP_015009016.1

60. Xylulokinase (XYLK), EC 2.7.1.17
   ATP + D-Xylulose → ADP + H+ + D-Xylulose 5-phosphate  (cytosol)
   Genes: WP_015009017.1

61. L-xylulokinase (XYLK2), EC 2.7.1.53
   ATP + L-Xylulose → ADP + H+ + L-Xylulose 5-phosphate  (cytosol)

62. L-xylulose 5-phosphate 3-epimerase (X5PL3E), EC 5.1.3.22
   L-Xylulose 5-phosphate → L-Ribulose 5-phosphate  (cytosol)
   Genes: WP_015010867.1

63. Glycerol-3-phosphatase (G3PT), EC 3.1.3.21
   Glycerol 3-phosphate + H2O → Glycerol + Phosphate  (cytosol)
   Genes: WP_015009364.1

64. Glycerol kinase (GLYK), EC 2.7.1.30
   ATP + Glycerol → ADP + Glycerol 3-phosphate + H+  (cytosol)
   Genes: WP_015010650.1

Genes: WP_015009282.1, WP_015009429.1, WP_015010839.1, WP_015010856.1, WP_015009421.1, WP_015010160.1, WP_015010866.1, WP_015008747.1, WP_015008913.1, WP_015009058.1, WP_015009337.1, WP_015009392.1, WP_015009554.1, WP_015010474.1, WP_015009014.1, WP_015010674.1, WP_015008998.1, WP_015009364.1, WP_015010539.1, WP_015009143.1, WP_015010857.1, WP_015010840.1, WP_015009288.1, WP_015010469.1, WP_015010847.1, WP_041450135.1, WP_015010650.1, WP_015009015.1, WP_015010977.1, WP_015009256.1, WP_015009121.1, WP_015010653.1, WP_015010676.1, WP_041450090.1, WP_015010968.1, WP_015009331.1, WP_015009011.1, WP_015009667.1, WP_015010667.1, WP_015009423.1, WP_041450065.1, WP_081585483.1, WP_015009657.1, WP_015008995.1, WP_015010795.1, WP_015009303.1, WP_015010867.1, WP_015010907.1, WP_015010727.1, WP_015010841.1, WP_015009016.1, WP_015009017.1